ZNF781: predicted functional interactions
Reactome functional interaction network. Organism: Homo sapiens.

- ZNF781 has a predicted functional interaction (classifier score) with ZNF114 (0.89), ZNF846 (0.89).